Pathway: Chloroalkane and chloroalkene degradation - Phyllobacterium sp. 628
KEGG pathway phyl00625
Organism: Phyllobacterium sp. 628 (Prokaryotes > Bacteria > Alphaproteobacteria > Phyllobacterium)
The steps and any description are KEGG's general ones. This genome's genes are matched to them by orthology.
Class: Metabolism > Xenobiotics biodegradation and metabolism

[Reactions]
Chloroacetaldehyde => Chloroacetic acid. Chloroacetaldehyde + NAD+ + H2O <=> Chloroacetic acid + NADH + H+ (R05286, EC 1.2.1.3). Catalysed by aldehyde dehydrogenase (NAD+): HB779_08460, HB779_13025, HB779_13180, HB779_22625.
Chloroacetic acid => Glycolate. Chloroacetic acid + H2O <=> Glycolate + Hydrochloric acid (R05287, EC 3.8.1.2, 3.8.1.3). Catalysed by 2-haloacid dehalogenase: HB779_10160; haloacetate dehalogenase: HB779_07075.
trans-3-Chloro-2-propene-1-ol => trans-3-Chloroallyl aldehyde. trans-3-Chloro-2-propene-1-ol + NAD+ <=> trans-3-Chloroallyl aldehyde + NADH + H+ (R05233, EC 1.1.1.1). Catalysed by S-(hydroxymethyl)glutathione dehydrogenase / alcohol dehydrogenase: HB779_06640; alcohol dehydrogenase, propanol-preferring: adhP (HB779_21450).
trans-3-Chloroallyl aldehyde => trans-3-Chloroacrylic acid. trans-3-Chloroallyl aldehyde + H2O <=> trans-3-Chloroacrylic acid + 2 H+ (R05237, EC 1.2.1.3). Catalysed by aldehyde dehydrogenase (NAD+): HB779_08460, HB779_13025, HB779_13180, HB779_22625.
cis-3-Chloro-2-propene-1-ol => cis-3-Chloroallyl aldehyde. cis-3-Chloro-2-propene-1-ol + NAD+ <=> cis-3-Chloroallyl aldehyde + NADH + H+ (R05234, EC 1.1.1.1). Catalysed by S-(hydroxymethyl)glutathione dehydrogenase / alcohol dehydrogenase: HB779_06640; alcohol dehydrogenase, propanol-preferring: adhP.
cis-3-Chloroallyl aldehyde => cis-3-Chloroacrylic acid. cis-3-Chloroallyl aldehyde + H2O <=> cis-3-Chloroacrylic acid + 2 H+ (R05238, EC 1.2.1.3). Catalysed by aldehyde dehydrogenase (NAD+): HB779_08460, HB779_13025, HB779_13180, HB779_22625.
